Ubiquinone biosynthesis in Neptunomonas qingdaonensis

Class: Cofactor biosynthesis. Proteins placed by automatic annotation (unreviewed entries).

Member: chorismate lyase (EC 4.1.3.40). Genes: ubiC (SAMN05216175_12313, A0A1I2W7D3)
  chorismate = 4-hydroxybenzoate + pyruvate [RHEA:16505]
Member: 4-hydroxybenzoate polyprenyltransferase (EC 2.5.1.39). Genes: ubiA (SAMN05216175_12312, A0A1I2WCJ6)
  all-trans-octaprenyl diphosphate + 4-hydroxybenzoate = 4-hydroxy-3-(all-trans-octaprenyl)benzoate + diphosphate [RHEA:27782]
Member: 2-methoxy-6-polyprenyl-1,4-benzoquinol methylase (EC 2.1.1.201); demethylmenaquinone methyltransferase (EC 2.1.1.163). Genes: ubiE (SAMN05216175_101415, A0A1I2M5Y8)
  a 2-methoxy-6-(all-trans-polyprenyl)benzene-1,4-diol + S-adenosyl-L-methionine = a 5-methoxy-2-methyl-3-(all-trans-polyprenyl)benzene-1,4-diol + S-adenosyl-L-homocysteine + H(+) [RHEA:28286]
  a 2-demethylmenaquinol + S-adenosyl-L-methionine = a menaquinol + S-adenosyl-L-homocysteine + H(+) [RHEA:42640]
Member: 4-hydroxy-3-polyprenylbenzoate decarboxylase (EC 4.1.1.98). Genes: ubiD (SAMN05216175_11823, A0A1I2VNV8)
  a 4-hydroxy-3-(all-trans-polyprenyl)benzoate + H(+) = a 2-(all-trans-polyprenyl)phenol + CO2 [RHEA:41680]
Member: 3-demethylubiquinol 3-O-methyltransferase (EC 2.1.1.64); 2-polyprenyl-6-hydroxyphenol methylase (EC 2.1.1.222). Genes: ubiG (SAMN05216175_10210, A0A1I2MV32)
  a 3-demethylubiquinol + S-adenosyl-L-methionine = a ubiquinol + S-adenosyl-L-homocysteine + H(+) [RHEA:44380]
  a 3-(all-trans-polyprenyl)benzene-1,2-diol + S-adenosyl-L-methionine = a 2-methoxy-6-(all-trans-polyprenyl)phenol + S-adenosyl-L-homocysteine + H(+) [RHEA:31411]
Other members. Genes: ubiK (SAMN05216175_101281, A0A1I2M299), ubiJ (SAMN05216175_101414, A0A1I2M621), ubiU (SAMN05216175_103254, A0A1I2P5D9), ubiT (SAMN05216175_103256, A0A1I2P5I6), ubiV (SAMN05216175_103255, A0A1I2P5N6), SAMN05216175_105146 (A0A1I2R1C1), SAMN05216175_11840 (A0A1I2VP19), SAMN05216175_11839 (A0A1I2VPH0), ubiB (SAMN05216175_12333, A0A1I2WDJ6)
